Organism: Deinococcus geothermalis DSM 11300. Proteins placed by automatic annotation (unreviewed entries).

Sub-pathway: UMP from uracil
Step 1 of 1: uracil phosphoribosyltransferase (EC 2.4.2.9). Genes: upp (Dgeo_1296, Q1IYU2)
  UMP + diphosphate = 5-phospho-alpha-D-ribose 1-diphosphate + uracil [RHEA:13017]

Sub-pathway: UMP from uridine
Step 1 of 1: uridine/cytidine kinase (EC 2.7.1.48). Genes: udk (Dgeo_0202, Q1J1X9)
  uridine + ATP = UMP + ADP + H(+) [RHEA:16825]
  cytidine + ATP = CMP + ADP + H(+) [RHEA:24674]

Pathway: UMP biosynthesis via salvage pathway (pyrimidine metabolism) in Deinococcus geothermalis DSM 11300.
